Cytokine-cytokine receptor interaction - Miniopterus natalensis (Natal long-fingered bat)
KEGG pathway mna04060
Organism: Miniopterus natalensis (Natal long-fingered bat) (Eukaryotes > Animals > Mammals > Chiroptera)
Derived from the reference map by orthology, which does not show that the pathway is active here.
Class: Environmental Information Processing > Signaling molecules and interaction

Cytokines are soluble extracellular proteins or glycoproteins that are crucial intercellular regulators and mobilizers of cells engaged in innate as well as adaptive inflammatory host defenses, cell growth, differentiation, cell death, angiogenesis, and development and repair processes aimed at the restoration of homeostasis. Cytokines are released by various cells in the body, usually in response to an activating stimulus, and they induce responses through binding to specific receptors on the cell surface of target cells. Cytokines can be grouped by structure into different families and their receptors can likewise be grouped.

[Interactions and regulation (reference wiring, genes placed by orthology)]
IL6 activates the complex of IL6ST + IL6R.
TNF activates TNFRSF1A and TNFRSF1B.
CCL1 activates CCR8 and ACKR4.
CCL25 activates CCR9 and ACKR4.
CCL19 activates ACKR4 and CCR7.
CCL21 activates ACKR4 and CCR7.
107528826 [CCL3]/107528847 [CCL3] activates 107529376 [CCR5].
CCL4 activates 107529376 [CCR5].
107534487 [CXCL1_2_3] activates CXCR1 and CXCR2.
107534486 [CXCL5_6] activates CXCR1 and CXCR2.
CXCL8 activates CXCR1 and CXCR2.
IL2 activates the complex of IL2RG + IL2RB + IL2RA and the complex of IL2RG + IL2RB.
IL4 activates the complex of IL4R/107539670 [IL4R] + IL2RG.
IL7 activates the complex of IL7R + IL2RG.
IL11 activates the complex of IL11RA + IL6ST.
IL12A/IL12B activates the complex of IL12RB2 + IL12RB1.
IL23A activates the complex of IL12RB1 + IL23R.
IFNB1 activates IFNAR1.
107541196 [IFNW]/107541199 [IFNW]/107541200 [IFNW] activates IFNAR1.
IFNK activates IFNAR1.
IFNE activates IFNAR1.
IFNG activates the complex of IFNGR2 + IFNGR1.
LTA activates TNFRSF1A, TNFRSF1B, LTBR and TNFRSF14.
TNFSF14 activates LTBR, TNFRSF14 and TNFRSF6B.
FASLG activates TNFRSF6B and FAS.
TGFB1 is linked to the complex of TGFBR1 + TGFBR2 (relation type not given).
TGFB2 is linked to the complex of TGFBR1 + TGFBR2 (relation type not given).
TGFB3 is linked to the complex of TGFBR1 + TGFBR2 and the complex of ACVRL1 + TGFBR2 (relation type not given).
GDF15 is linked to TGFBR2 (relation type not given).
BMP2 activates the complex of BMPR1A + ACVR2A, the complex of BMPR1A + ACVR2B, the complex of BMPR1A + BMPR2, the complex of ACVR2A + BMPR1B, the complex of BMPR1B + ACVR2B and the complex of BMPR2 + BMPR1B.
BMP4 activates the complex of BMPR1A + ACVR2A, the complex of BMPR1A + ACVR2B, the complex of BMPR1A + BMPR2, the complex of ACVR2A + BMPR1B, the complex of BMPR1B + ACVR2B and the complex of BMPR2 + BMPR1B.
GDF5 activates the complex of BMPR1A + ACVR2A, the complex of BMPR1A + ACVR2B, the complex of BMPR1A + BMPR2, the complex of ACVR2A + BMPR1B, the complex of BMPR1B + ACVR2B and the complex of BMPR2 + BMPR1B.
CCL17 activates CCR4.
CCL22 activates CCR4.
CCL5 activates CCR4, 107529376 [CCR5], CCR3 and CCR1.
107534495 [PPBP] activates CXCR2.
CXCL9 activates CXCR3.
CXCL10 activates CXCR3.
CXCL11 activates CXCR3.
IL9 activates the complex of IL9R + IL2RG.
IL15 activates the complex of IL15RA + IL2RG + IL2RB.
IL21 activates the complex of IL21R + IL2RG.
IL27/EBI3 activates the complex of IL27RA + IL6ST.
IL31 activates the complex of IL31RA + OSMR.
IL1A activates the complex of IL1RAP + IL1R1 and IL1R2.
IL1B activates the complex of IL1RAP + IL1R1 and IL1R2.
IL1RN activates IL1R2.
IL1RN inhibits the complex of IL1RAP + IL1R1.
IL36RN activates the complex of IL1RAP + IL36R.
TNFSF15 activates TNFRSF6B and TNFRSF25.
TNFSF10 activates 107536102 [TNFRSF10A_B]/107540363 [TNFRSF10A_B].
GDF2 is linked to the complex of ACVRL1 + ACVR2A and the complex of ACVRL1 + BMPR2 (relation type not given).
BMP10 is linked to the complex of ACVRL1 + ACVR2A and the complex of ACVRL1 + BMPR2 (relation type not given).
INHA is linked to ACVR2A and ACVR2B (relation type not given).
BMP3 is linked to ACVR2B (relation type not given).
BMP15 activates the complex of BMPR2 + BMPR1B.
107528826 [CCL3]/107528847 [CCL3] activates CCR1.
CXCL13 activates CXCR3 and CXCR5.
CXCL12 activates CXCR4 and ACKR3.
CXCL16 activates CXCR6.
CLCF1 activates the complex of CNTFR + LIFR + IL6ST.
CNTF activates the complex of CNTFR + LIFR + IL6ST.
107541983 [CTF2] activates the complex of LIFR + IL6ST.
LIF activates the complex of LIFR + IL6ST.
107528629 [IL36B] activates the complex of IL1RAP + IL36R.
IL38 activates the complex of IL1RAP + IL36R.
IL37 activates the complex of IL18RAP + IL18R1.
IL18 activates the complex of IL18RAP + IL18R1.
EDA activates EDAR.
EDA activates EDA2R.
NGF activates NGFR.
GDF10 is linked to the complex of ACVR1B + ACVR2A (relation type not given).
GDF11 is linked to the complex of TGFBR1 + ACVR2A, the complex of TGFBR1 + ACVR2B, the complex of ACVR1B + ACVR2A and the complex of ACVR1B + ACVR2B (relation type not given).
107528825 [CCL16] activates CCR1.
107532583 [CCL13] activates CCR1, CCR3, ACKR4 and 107529375 [CCR2].
IL5 activates the complex of IL5RA + CSF2RB.
CSF2 activates the complex of CSF2RB + CSF2RA/107543956 [CSF2RA].
IL4 activates IL4R/107539670 [IL4R], the complex of IL13RA1 + IL4R/107539670 [IL4R] and the complex of IL4R/107539670 [IL4R] + IL13RA2.
OSM activates the complex of LIFR + IL6ST.
OSM activates the complex of OSMR + IL6ST.
IL17A activates the complex of IL17RA + IL17RC.
IL33 activates the complex of IL33R + IL1RAP.
TNFSF11 activates TNFRSF11B and TNFRSF11A.
TNFSF12 activates TNFRSF12A.
CD70 activates CD27.
TNFSF8 activates TNFRSF8.
INHBA is linked to the complex of ACVR1B + ACVR2A and the complex of ACVR1B + ACVR2B (relation type not given).
INHBB is linked to the complex of ACVR1B + ACVR2A, the complex of ACVR1B + ACVR2B, the complex of ACVR1C + ACVR2A and the complex of ACVR1C + ACVR2B (relation type not given).
GDF1 is linked to the complex of ACVR1B + ACVR2A, the complex of ACVR1B + ACVR2B, the complex of ACVR1C + ACVR2A and the complex of ACVR1C + ACVR2B (relation type not given).
GDF3 is linked to the complex of ACVR1B + ACVR2A, the complex of ACVR1B + ACVR2B, the complex of ACVR1C + ACVR2A and the complex of ACVR1C + ACVR2B (relation type not given).
NODAL is linked to the complex of ACVR1B + ACVR2A, the complex of ACVR1B + ACVR2B, the complex of ACVR1C + ACVR2A and the complex of ACVR1C + ACVR2B (relation type not given).
MSTN activates the complex of TGFBR1 + ACVR2B and the complex of ACVR1B + ACVR2B.
BMP5 activates the complex of ACVR2A + ACVR1, the complex of ACVR1 + ACVR2B, the complex of BMPR2 + ACVR1, the complex of BMPR1A + ACVR2A, the complex of BMPR1A + ACVR2B, the complex of BMPR1A + BMPR2, the complex of BMPR1B + ACVR2A, the complex of BMPR1B + ACVR2B and the complex of BMPR2 + BMPR1B.
BMP6 activates the complex of ACVR2A + ACVR1, the complex of ACVR1 + ACVR2B, the complex of BMPR2 + ACVR1, the complex of BMPR1A + ACVR2A, the complex of BMPR1A + ACVR2B, the complex of BMPR1A + BMPR2, the complex of BMPR1B + ACVR2A, the complex of BMPR1B + ACVR2B and the complex of BMPR2 + BMPR1B.
BMP7 activates the complex of ACVR2A + ACVR1, the complex of ACVR1 + ACVR2B, the complex of BMPR2 + ACVR1, the complex of BMPR1A + ACVR2A, the complex of BMPR1A + ACVR2B, the complex of BMPR1A + BMPR2, the complex of BMPR1B + ACVR2A, the complex of BMPR1B + ACVR2B and the complex of BMPR2 + BMPR1B.
BMP8A activates the complex of ACVR2A + ACVR1, the complex of ACVR1 + ACVR2B, the complex of BMPR2 + ACVR1, the complex of BMPR1A + ACVR2A, the complex of BMPR1A + ACVR2B, the complex of BMPR1A + BMPR2, the complex of BMPR1B + ACVR2A, the complex of BMPR1B + ACVR2B and the complex of BMPR2 + BMPR1B.
107532582 [CCL2] activates 107529375 [CCR2].
107532576 [CCL11] activates CCR3.
CCL26 activates CCR3.
XCL1 activates XCR1.
IL13 activates the complex of IL13RA1 + IL4R/107539670 [IL4R], the complex of IL4R/107539670 [IL4R] + IL13RA2, IL13RA1 and IL13RA2.
IL10 activates the complex of 107537472 [IL10RB] + IL10RA.
IL19 activates the complex of IL20RA + IL20RB.
IL17F activates the complex of IL17RA + IL17RC.
IL17B activates IL17RB.
IL17C activates IL17RE.
CD40LG activates CD40.
TNFSF9 activates TNFRSF9.
TNFSF4 activates TNFRSF4.
TNFSF18 activates TNFRSF18.
GDF9 is linked to the complex of ACVR1B + BMPR2 (relation type not given).
CCL27 activates 107529375 [CCR2], CCR3 and CCR10.
CCL28 activates CCR3 and CCR10.
CCL20 activates CCR6.
CX3CL1 activates CX3CR1.
EPO activates EPOR.
107531064 [GH] activates GHR.
PRL activates PRLR.
THPO activates MPL.
IL20 activates the complex of IL20RA + IL20RB and the complex of IL22RA1 + IL20RB.
IL24 activates the complex of IL20RA + IL20RB and the complex of IL22RA1 + IL20RB.
IL22 activates the complex of 107537472 [IL10RB] + IL22RA1.
IL26 activates the complex of IL20RA + 107537472 [IL10RB].
IL25 activates the complex of IL17RB + IL17RA.
IL16 activates CD4.
TNFSF13 activates TNFRSF17 and TNFRSF13B.
TNFSF13B activates TNFRSF17 and TNFRSF13B.
AMH is linked to the complex of ACVR1 + AMHR2 and the complex of BMPR1A + AMHR2 (relation type not given).
CSF3 activates CSF3R.
LEP activates LEPR.
107534161 [IFNL2_3]/107534162 [IFNL2_3]/107534163 [IFNL2_3] activates the complex of 107537472 [IL10RB] + IFNLR1.
IFNL1 activates the complex of 107537472 [IL10RB] + IFNLR1.
IL34 activates CSF1R.
CSF1 activates CSF1R.

[Genes]
ACVR2B (107524303): activin receptor type-2B [K13596; EC 2.7.11.30]
CCR8 (107524337): C-C chemokine receptor type 8 [K04183]
CX3CR1 (107524338): CX3C chemokine receptor 1 [K04192]
CXCR2 (107524751): C-X-C chemokine receptor type 2 [K05050]
CXCR1 (107524847): C-X-C chemokine receptor type 2 [K04175]
INHA (107524858): inhibin alpha chain isoform X1 [K05500]
IL5 (107525025): interleukin-5 [K05428]
IL4 (107525027): interleukin-4 [K05430]
IL13 (107525052): interleukin-13 [K05435]
CSF2 (107525060): granulocyte-macrophage colony-stimulating factor [K05427]
CXCL14 (107525376): C-X-C motif chemokine 14 [K10033]
IL9 (107525410): interleukin-9 [K05432]
GDF9 (107525430): growth/differentiation factor 9 isoform X1 [K22673]
TNFRSF17 (107525448): tumor necrosis factor receptor superfamily member 17 [K05153]
IL17C (107525494): interleukin-17C [K05491]
CCL20 (107525536): C-C motif chemokine 20 [K14625]
IL34 (107525555): interleukin-34 [K22633]
TNFSF9 (107525711): tumor necrosis factor ligand superfamily member 9 [K05472]
CD70 (107525713): CD70 antigen [K05470]
EBI3 (107525739): LOW QUALITY PROTEIN: interleukin-27 subunit beta [K24476]
TNFSF14 (107525752): tumor necrosis factor ligand superfamily member 14 isoform X1 [K05477]
BMP5 (107525808): bone morphogenetic protein 5 isoform X1 [K04663]
BMP4 (107525879): bone morphogenetic protein 4 [K04662]
NODAL (107526075): nodal homolog [K04666]
OSM (107526227): oncostatin-M [K05418]
LIF (107526243): leukemia inhibitory factor [K05419]
CCL28 (107526276): C-C motif chemokine 28 [K05513]
TGFBR2 (107526381): TGF-beta receptor type-2 [K04388; EC 2.7.11.30]
CCR4 (107526430): C-C chemokine receptor type 4 [K04179]
CCL26 (107526574): C-C motif chemokine 26 [K21096]
TNFRSF19 (107526929): tumor necrosis factor receptor superfamily member 19 isoform X1 [K05155]
IL6ST (107527134): interleukin-6 receptor subunit beta isoform X1 [K05060]
IL31RA (107527146): interleukin-31 receptor subunit alpha [K22630]
IL26 (107527159): interleukin-26 [K05446]
IL22 (107527220): interleukin-22 [K05445]
IFNG (107527227): interferon gamma [K04687]
IL1RAP (107527297): interleukin-1 receptor accessory protein isoform X1 [K04723]
CNTF (107527702): ciliary neurotrophic factor [K05420]
ACVR1C (107527879): activin receptor type-1C isoform X1 [K13568; EC 2.7.11.30]
GDF2 (107527941): growth/differentiation factor 2 [K05503]
GDF10 (107527952): growth/differentiation factor 10 [K22674]
CXCL16 (107528020): C-X-C motif chemokine 16 isoform X1 [K10035]
AMHR2 (107528186): LOW QUALITY PROTEIN: anti-Muellerian hormone type-2 receptor [K04672; EC 2.7.11.30]
ACVRL1 (107528283): serine/threonine-protein kinase receptor R3 [K13594; EC 2.7.11.30]
ACVR1B (107528284): activin receptor type-1B isoform X1 [K13567; EC 2.7.11.30]
107528629: interleukin-36 beta-like [K05486]
IL37 (107528630): interleukin-37 [K05485]
IL1B (107528631): interleukin-1 beta [K04519]
IL1RN (107528650): interleukin-1 receptor antagonist protein [K05481]
IL38 (107528651): interleukin-1 family member 10 [K05488]
IL36RN (107528653): interleukin-36 receptor antagonist protein-like [K05483]
IL1A (107528654): interleukin-1 alpha [K04383]
EDAR (107528723): tumor necrosis factor receptor superfamily member EDAR [K05162]
107528825: uncharacterized protein LOC107528825 [K21093]
107528826: C-C motif chemokine 3-like 1 [K05408]
107528847: C-C motif chemokine 3 [K05408]
CCL4 (107528848): C-C motif chemokine 4 [K12964]
CCR10 (107528866): C-C chemokine receptor type 10 [K04185]
CCL5 (107528872): C-C motif chemokine 5 [K12499]
CSF3 (107528961): granulocyte colony-stimulating factor [K05423]
TNFRSF6B (107529000): tumor necrosis factor receptor superfamily member 6B [K05143]
XCL1 (107529055): lymphotactin-like [K05507]
BMP6 (107529113): bone morphogenetic protein 6 [K16620]
IL5RA (107529138): interleukin-5 receptor subunit alpha [K05067]
ACVR1 (107529258): activin receptor type-1 isoform X1 [K04675; EC 2.7.11.30]
IL13RA1 (107529345): interleukin-13 receptor subunit alpha-1 [K05076]
CCR9 (107529371): C-C chemokine receptor type 9 [K04184]
XCR1 (107529372): chemokine XC receptor 1 [K04193]
CCR1 (107529373): C-C chemokine receptor type 1 [K04176]
CCR3 (107529374): C-C chemokine receptor type 3 [K04178]
107529375: C-C chemokine receptor type 2-like [K04177]
107529376: C-C chemokine receptor type 5-like isoform X1 [K04180]
CXCR6 (107529403): C-X-C chemokine receptor type 6 [K04191]
BMP7 (107529673): bone morphogenetic protein 7 [K16621]
IL21 (107529740): interleukin-21 [K05434]
IL2 (107529760): interleukin-2 [K05429]
CCL25 (107529902): C-C motif chemokine 25 [K13072]
IL17D (107529936): interleukin-17D [K05492]
TNFSF13B (107530196): tumor necrosis factor ligand superfamily member 13B [K05476]
EDA2R (107530220): tumor necrosis factor receptor superfamily member 27 isoform X1 [K05163]
IL10RA (107530781): interleukin-10 receptor subunit alpha [K05134]
CD40 (107530873): tumor necrosis factor receptor superfamily member 5 isoform X1 [K03160]
IL20RA (107530947): interleukin-20 receptor subunit alpha [K05136]
IFNGR1 (107530983): interferon gamma receptor 1 [K05132]
107531064: somatotropin-like [K05438]
CXCR4 (107531145): C-X-C chemokine receptor type 4 [K04189]
IL18 (107531295): interleukin-18 [K05482]
TNFSF11 (107531354): tumor necrosis factor ligand superfamily member 11 [K05473]
IFNB1 (107531433): interferon beta [K05415]
ACVR2A (107531463): activin receptor type-2A [K04670; EC 2.7.11.30]
RELL2 (107531510): RELT-like protein 2 [K26541]
TNFRSF8 (107531533): tumor necrosis factor receptor superfamily member 8 [K05145]
TNFRSF1B (107531534): tumor necrosis factor receptor superfamily member 1B [K05141]
IL25 (107531673): interleukin-25 [K05493]
BMPR1B (107531931): bone morphogenetic protein receptor type-1B isoform X1 [K13578; EC 2.7.11.30]
RELL1 (107532093): RELT-like protein 1 [K26541]
CX3CL1 (107532185): fractalkine [K05508]
CCL17 (107532187): C-C motif chemokine 17 [K21083]
CCL22 (107532246): C-C motif chemokine 22 [K21095]
IL15 (107532491): interleukin-15 [K05433]
CXCL12 (107532553): stromal cell-derived factor 1 [K10031]
107532576: eotaxin-like [K16597]
CCL1 (107532577): LOW QUALITY PROTEIN: C-C motif chemokine 1 [K05514]
107532582: C-C motif chemokine 2-like [K14624]
107532583: C-C motif chemokine 13-like isoform X1 [K16595]
IL18RAP (107532697): interleukin-18 receptor accessory protein [K05174]
IL36R (107532698): interleukin-1 receptor-like 2 [K05172]
IL33R (107532702): interleukin-1 receptor-like 1 [K05171]
IL1R2 (107532703): LOW QUALITY PROTEIN: interleukin-1 receptor type 2 [K04387]
IL18R1 (107532711): interleukin-18 receptor 1 [K05173]
IL1R1 (107532712): interleukin-1 receptor type 1 isoform X1 [K04386]
CXCR3 (107532867): C-X-C chemokine receptor type 3 [K04188]
IL2RG (107532895): cytokine receptor common subunit gamma isoform X1 [K05070]
EDA (107532906): ectodysplasin-A isoform X1 [K05480]
CXCL13 (107532970): C-X-C motif chemokine 13 [K10032]
CXCL11 (107532974): C-X-C motif chemokine 11 [K12672]
CXCL10 (107532975): C-X-C motif chemokine 10 [K12671]
CXCL9 (107532976): C-X-C motif chemokine 9 [K05416]
CXCR5 (107533108): C-X-C chemokine receptor type 5 [K04190]
TNFRSF11B (107533181): tumor necrosis factor receptor superfamily member 11B isoform X1 [K05148]
EPOR (107533235): erythropoietin receptor [K05079]
IL12RB2 (107533449): interleukin-12 receptor subunit beta-2 [K05064]
TNFSF10 (107533523): tumor necrosis factor ligand superfamily member 10 [K04721]
LEPR (107533557): leptin receptor isoform X1 [K05062]
RELT (107533654): tumor necrosis factor receptor superfamily member 19L [K05156]
PRL (107533698): prolactin isoform X1 [K05439]
TGFB3 (107533843): transforming growth factor beta-3 isoform X1 [K13377]
IL23R (107533896): interleukin-23 receptor [K05065]
TNFRSF14 (107533922): tumor necrosis factor receptor superfamily member 14 [K05152]
BMPR2 (107533955): bone morphogenetic protein receptor type-2 isoform X1 [K04671; EC 2.7.11.30]
107534161: interferon lambda-3-like [K22669]
107534162: interferon lambda-3-like [K22669]
107534163: interferon lambda-3-like [K22669]
IFNL1 (107534165): interferon lambda-1 [K05447]
TGFB1 (107534176): transforming growth factor beta-1 [K13375]
CXCL17 (107534226): VEGF coregulated chemokine 1 [K22627]
107534486: alveolar macrophage chemotactic factor 2-like [K05506]
107534487: permeability factor 2-like [K05505]
CXCL8 (107534494): interleukin-8 [K10030]
107534495: permeability factor 2-like [K10029]
AMH (107534547): muellerian-inhibiting factor [K04665]
INHBB (107534633): inhibin beta B chain [K22687]
IL17F (107534651): interleukin-17F [K05494]
IL17A (107534654): interleukin-17A [K05489]
IL17RE (107534687): interleukin-17 receptor E [K05168]
IL17RC (107534750): interleukin-17 receptor C [K05166]
IL17RB (107534930): interleukin-17 receptor B [K05165]
CSF1R (107535231): macrophage colony-stimulating factor 1 receptor [K05090; EC 2.7.10.1]
IL17B (107535236): interleukin-17B [K05490]
GDF15 (107535334): growth/differentiation factor 15 [K05504]
GDF1 (107535342): embryonic growth/differentiation factor 1 [K05495]
IL12RB1 (107535370): interleukin-12 receptor subunit beta-1 [K05063]
TNFSF8 (107535578): tumor necrosis factor ligand superfamily member 8 [K05471]
TNFSF15 (107535579): tumor necrosis factor ligand superfamily member 15 [K05478]
TNFRSF12A (107535808): tumor necrosis factor receptor superfamily member 12A [K05149]
IL32 (107535843): interleukin-32 [K22632]
107536102: tumor necrosis factor receptor superfamily member 10A/B [K04722]
BMP2 (107536373): bone morphogenetic protein 2 isoform X1 [K21283]
TNFRSF21 (107536816): tumor necrosis factor receptor superfamily member 21 [K05157]
CCR6 (107537004): C-C chemokine receptor type 6 [K04181]
BMP3 (107537154): bone morphogenetic protein 3 [K05496]
GDF5 (107537217): growth/differentiation factor 5 [K04664]
INHBA (107537262): inhibin beta A chain [K04667]
LEP (107537334): leptin [K05424]
CLCF1 (107537427): cardiotrophin-like cytokine factor 1 [K05421]
IFNGR2 (107537453): interferon gamma receptor 2 [K05133]
107537472: interleukin 10 receptor beta [K05135]
IFNAR1 (107537477): interferon alpha/beta receptor 1 [K05130]
IL13RA2 (107537520): interleukin-13 receptor subunit alpha-2 [K05077]
IL17RA (107537723): interleukin-17 receptor A isoform X1 [K05164]
IL12B (107537877): interleukin-12 subunit beta [K05425]
IL33 (107538150): interleukin-33 isoform X1 [K12967]
GDF11 (107538211): growth/differentiation factor 11 [K22679]
TNFRSF25 (107538338): tumor necrosis factor receptor superfamily member 25 [K05160]
TNFRSF9 (107538341): tumor necrosis factor receptor superfamily member 9 [K05146]
BMPR1A (107538481): bone morphogenetic protein receptor type-1A [K04673; EC 2.7.11.30]
CCR7 (107538728): C-C chemokine receptor type 7 [K04182]
TNF (107538974): tumor necrosis factor [K03156]
LTA (107539004): lymphotoxin-alpha [K05468]
MSTN (107539090): growth/differentiation factor 8 [K05497]
IL20 (107539124): interleukin-20 [K22667]
NGFR (107539187): tumor necrosis factor receptor superfamily member 16 [K02583]
TNFRSF13B (107539194): tumor necrosis factor receptor superfamily member 13B [K05150]
IL16 (107539240): pro-interleukin-16 [K22628]
IL12A (107539273): interleukin-12 subunit alpha [K05406]
IL10 (107539442): interleukin-10 [K05443]
IL19 (107539452): interleukin-19 [K05444]
IL24 (107539458): interleukin-24 isoform X1 [K22668]
IL7 (107539481): interleukin-7 [K05431]
IL9R (107539642): interleukin-9 receptor [K05073]
IL21R (107539652): interleukin-21 receptor [K05075]
107539670: interleukin 4 receptor [K05071]
CD40LG (107539933): CD40 ligand [K03161]
IL6 (107540295): interleukin-6 [K05405]
107540363: tumor necrosis factor receptor superfamily member 10A/B [K04722]
EPO (107540896): erythropoietin isoform X1 [K05437]
IL27 (107541003): interleukin-27 subunit alpha [K22629]
107541196: interferon tau-like [K05440]
107541199: interferon omega-1-like [K05440]
107541200: interferon omega-1-like [K05440]
IFNE (107541202): interferon epsilon [K05442]
IL11 (107541304): interleukin-11 [K05417]
BMP15 (107541458): bone morphogenetic protein 15 [K05498]
BMP8A (107541712): LOW QUALITY PROTEIN: bone morphogenetic protein 8A [K16622]
IFNLR1 (107541834): interferon lambda receptor 1 [K05140]
IL31 (107541838): interleukin-31 [K22631]
107541983: LOW QUALITY PROTEIN: cardiotrophin-2-like [K24382]
IL22RA1 (107542211): interleukin-22 receptor subunit alpha-1 [K05138]
IL2RA (107542420): interleukin-2 receptor subunit alpha [K05068]
IL15RA (107542422): interleukin-15 receptor subunit alpha [K05074]
CSF3R (107542574): granulocyte colony-stimulating factor receptor [K05061]
MPL (107542708): thrombopoietin receptor [K05082]
ACKR3 (107543071): atypical chemokine receptor 3 [K04304]
IFNK (107543083): interferon kappa [K05441]
THPO (107543119): thrombopoietin isoform X1 [K06854]
FAS (107543257): tumor necrosis factor receptor superfamily member 6 [K04390]
TGFB2 (107543622): transforming growth factor beta-2 isoform X1 [K13376]
TNFRSF18 (107543690): tumor necrosis factor receptor superfamily member 18 [K05154]
TNFRSF4 (107543700): tumor necrosis factor receptor superfamily member 4 [K05142]
IL6R (107543721): interleukin-6 receptor subunit alpha [K05055]
TNFSF4 (107543743): tumor necrosis factor ligand superfamily member 4 [K05469]
FASLG (107543787): tumor necrosis factor ligand superfamily member 6 [K04389]
TNFSF18 (107543794): tumor necrosis factor ligand superfamily member 18 isoform X1 [K05479]
107543956: granulocyte-macrophage colony-stimulating factor receptor alpha [K05066]
CRLF2 (107543957): cytokine receptor-like factor 2 [K05078]
CSF2RA (107543958): granulocyte-macrophage colony-stimulating factor receptor subunit alpha [K05066]
IL3RA (107543962): interleukin-3 receptor subunit alpha [K04737]
LTBR (107543972): LOW QUALITY PROTEIN: tumor necrosis factor receptor superfamily member 3 [K03159]
CD4 (107544013): T-cell surface glycoprotein CD4 [K06454]
GDF3 (107544022): growth/differentiation factor 3 [K22672]
TNFRSF1A (107544039): tumor necrosis factor receptor superfamily member 1A [K03158]
CD27 (107544040): CD27 antigen [K05144]
IL27RA (107544337): LOW QUALITY PROTEIN: interleukin-27 receptor subunit alpha [K19598]
TNFSF13 (107544615): tumor necrosis factor ligand superfamily member 13 [K05475]
TNFSF12 (107544616): tumor necrosis factor ligand superfamily member 12 [K05474]
IL4R (107544754): interleukin 4 receptor [K05071]
CCL21 (107544860): C-C motif chemokine 21 [K16062]
CCL19 (107544862): C-C motif chemokine 19 [K05512]
TGFBR1 (107544970): TGF-beta receptor type-1 isoform X1 [K04674; EC 2.7.11.30]
IL11RA (107545002): interleukin-11 receptor subunit alpha [K05056]
CCL27 (107545005): C-C motif chemokine 27 [K16598]
CNTFR (107545016): ciliary neurotrophic factor receptor subunit alpha isoform X1 [K05059]
CSF1 (107545236): macrophage colony-stimulating factor 1 [K05453]
NGF (107545260): beta-nerve growth factor [K02582]
IL2RB (107545294): interleukin-2 receptor subunit beta [K05069]
CSF2RB (107545322): cytokine receptor common subunit beta [K04738]
TNFRSF11A (107545409): tumor necrosis factor receptor superfamily member 11A [K05147]
GHR (107545625): growth hormone receptor [K05080]
LIFR (107545726): leukemia inhibitory factor receptor isoform X1 [K05058]
OSMR (107545740): oncostatin-M-specific receptor subunit beta [K05057]
BMP10 (107545956): bone morphogenetic protein 10 [K22670]
IL20RB (107546079): interleukin-20 receptor subunit beta [K05137]
ACKR4 (107546103): atypical chemokine receptor 4 [K04186]
IL23A (107546155): interleukin-23 subunit alpha [K05426]
INHBC (107546161): inhibin beta C chain [K22688]
INHBE (107546162): inhibin beta E chain [K22689]
PRLR (107546187): prolactin receptor [K05081]
IL7R (107546370): interleukin-7 receptor subunit alpha [K05072]
